Alternate Carbon Metabolism in Maribacter sedimenticola DSM 19840
Subsystem of EMBL GEMs Maribacter sedimenticola DSM 19840, a genome-scale metabolic model of Maribacter sedimenticola DSM 19840. It holds 80 reactions and 72 genes.
The model file names no subsystems; reactions are grouped by the subsystem or pathway that their identifiers have in BiGG, VMH, KEGG or MetaCyc, so a group may be only a fragment of its pathway.

reaction | equation | compartment | EC | gene rule | PMID
5-dehydro-D-gluconate reductase | 5-Dehydro-D-gluconate + H+ + NADPH <=> D-Gluconate + NADP+ | cytosol | 1.1.1.69 | WP_089259600.1 | -
Gluconokinase | ATP + D-Gluconate => 6-Phospho-D-gluconate + ADP + H+ | cytosol | 2.7.1.12 | WP_089258330.1 or WP_089260603.1 | -
Arabinose-5-phosphate isomerase | D-Ribulose 5-phosphate <=> D-Arabinose 5-phosphate | cytosol | 5.3.1.13 | WP_089262218.1 | -
Alpha-amylase (periplasm) | 1,4-alpha-D-glucan => Maltohexaose | periplasm | - | WP_089260145.1 | -
N-acetylmuramate 6-phosphate hydrolase | N-acetylmuramate 6-phosphate + H2O => N-Acetyl-D-glucosamine 6-phosphate + D-Lactate | cytosol | 4.2.1.126 | WP_089261745.1 | -
N-acetylglucosamine-6-phosphate deacetylase | N-Acetyl-D-glucosamine 6-phosphate + H2O => Acetate + D-Glucosamine 6-phosphate | cytosol | 3.5.1.25 | - | -
Glucosamine-6-phosphate deaminase | D-Glucosamine 6-phosphate + H2O => D-Fructose 6-phosphate + Ammonium | cytosol | 3.5.99.6 | WP_089261750.1 | -
D-fructose 6-phosphate phosphatase | D-Fructose 6-phosphate + H2O => D-Fructose + Phosphate | cytosol | - | WP_089261946.1 | -
Hexokinase (D-fructose:ATP) | ATP + D-Fructose => ADP + D-Fructose 6-phosphate + H+ | cytosol | 2.7.1.4 | WP_089261006.1 | -
Mannose-6-phosphate isomerase | D-Mannose 6-phosphate <=> D-Fructose 6-phosphate | cytosol | 5.3.1.8 | WP_089258340.1 or WP_089258363.1 or WP_089262934.1 | -
Xylose isomerase | D-Glucose <=> D-Fructose | cytosol | 5.3.1.5 | WP_089259891.1 | -
Alcohol dehydrogenase (methanol) | Methanol + NAD+ <=> Formaldehyde + H+ + NADH | cytosol | 1.1.1.244 | WP_089260560.1 | -
Alcohol dehydrogenase (glycerol) | D-Glyceraldehyde + H+ + NADH <=> Glycerol + NAD+ | cytosol | 1.1.1.72 | WP_089258338.1 and WP_089260339.1 | -
Glycerol kinase | ATP + Glycerol => ADP + Glycerol 3-phosphate + H+ | cytosol | 2.7.1.30 | WP_089259240.1 or WP_089260993.1 | -
Glycerol-3-phosphate dehydrogenase (NADP) | Glycerol 3-phosphate + NADP+ <=> Dihydroxyacetone phosphate + H+ + NADPH | cytosol | 1.1.1.94 | WP_089260991.1 | -
Alkaline phosphatase | Dihydroxyacetone phosphate + H2O => Dihydroxyacetone + Phosphate | cytosol | 3.1.3.2 | WP_089259525.1 | -
Tagatose-bisphosphate aldolase | D-Tagatose 1,6-biphosphate <=> Dihydroxyacetone phosphate + Glyceraldehyde 3-phosphate | cytosol | 4.1.2.40 | - | -
Glycerol-3-phosphatase | Glycerol 3-phosphate + H2O => Glycerol + Phosphate | cytosol | 3.1.3.21 | WP_089261946.1 | -
Alcohol dehydrogenase (butanol) | NAD+ + Butanol <=> Butanal + H+ + NADH | cytosol | 1.1.1, 1.1.1.- | WP_089260560.1 | -
Aldehyde dehydrogenase (acetaldehyde, NAD) | Acetaldehyde + H2O + NAD+ => Acetate + 2 H+ + NADH | cytosol | 1.2.1.5 | WP_089259578.1 or WP_089261000.1 or WP_089261354.1 or WP_089262018.1 | -
Aldehyde dehydrogenase (acetaldehyde, NADP) | Acetaldehyde + H2O + NADP+ => Acetate + 2 H+ + NADPH | cytosol | 1.2.1.5 | WP_089259578.1 | -
Aldehyde dehydrogenase (propanal, NADP) | H2O + NADP+ + Propanal => 2 H+ + NADPH + Propionate (n-C3:0) | cytosol | - | WP_089259578.1 | -
Acetate-CoA ligase (ADP-forming) | ATP + CoA + Propionate (n-C3:0) => ADP + Phosphate + Propanoyl-CoA | cytosol | 6.2.1.13 | WP_089261764.1 | -
Pyruvate synthase | 2-Oxobutanoate + CoA + Ferredoxin (oxidized form 4:2) <=> CO2 + H+ + Propanoyl-CoA + Ferredoxin (reduced form 4:2) | cytosol | - | - | -
4-methyl-2-oxopentaoate dehydrogenase (ferredoxin) | 4-Methyl-2-oxopentanoate + CoA + Ferredoxin (oxidized form 4:2) <=> CO2 + H+ + Isovaleryl-CoA + Ferredoxin (reduced form 4:2) | cytosol | - | - | -
3-methyl-2-oxopentanoate dehydrogenase (ferredoxin) | (S)-3-Methyl-2-oxopentanoate + CoA + Ferredoxin (oxidized form 4:2) <=> CO2 + H+ + 2-Methylbutanoyl-CoA + Ferredoxin (reduced form 4:2) | cytosol | - | - | -
3-oxoacid CoA-transferase (Succinyl-CoA: 3-methylbutanoate) | Succinyl-CoA + 3-Methylbutanoic acid <=> Succinate + Isovaleryl-CoA | cytosol | - | - | -
Phosphate acetyltransferase | Phosphate + Propanoyl-CoA => CoA + Propanoyl phosphate | cytosol | 2.3.1.8 | WP_089259872.1 | -
Propionate kinase | ADP + Propanoyl phosphate <=> ATP + Propionate (n-C3:0) | cytosol | 2.7.2.15 | WP_089259871.1 | -
Altronate hydrolase | D-Altronate => 2-Dehydro-3-deoxy-D-gluconate + H2O | cytosol | 4.2.1.7 | WP_089259606.1 | -
2-dehydro-3-deoxygluconokinase | 2-Dehydro-3-deoxy-D-gluconate + ATP => 2-Dehydro-3-deoxy-D-gluconate 6-phosphate + ADP + H+ | cytosol | 2.7.1.45 | WP_089259602.1 | -
L-fucose isomerase | D Arabinose <=> D-Ribulose | cytosol | 5.3.1.3 | WP_089259758.1 | -
L-arabinose isomerase | L-Arabinose <=> L-Ribulose | cytosol | 5.3.1.4 | WP_089259632.1 | -
L-ribulokinase (L-ribulose) | ATP + L-Ribulose => ADP + H+ + L-Ribulose 5-phosphate | cytosol | 2.7.1.16 | WP_089259630.1 | -
L-ribulose-phosphate 4-epimerase | L-Ribulose 5-phosphate <=> D-Xylulose 5-phosphate | cytosol | 5.1.3.4 | WP_089259631.1 | -
6-phospho-beta-glucosidase | H2O + 6pgg c => D-Glucose 6-phosphate + D-Glucose | cytosol | - | WP_089259109.1 | -
Phosphoglucomutase | D-Glucose 1-phosphate <=> D-Glucose 6-phosphate | cytosol | 5.4.2.5 | WP_089262237.1 | -
Alpha,alpha-trehalose-phosphate synthase (UDP-forming) | D-Glucose 6-phosphate + UDPglucose => H+ + Alpha,alpha'-Trehalose 6-phosphate + UDP | cytosol | 2.4.1.15 | WP_089260083.1 | -
Trehalose-6-phosphate hydrolase | H2O + Alpha,alpha'-Trehalose 6-phosphate => D-Glucose 6-phosphate + D-Glucose | cytosol | 3.2.1.93 | WP_089260799.1 | -
3,5-cyclic-nucleotide phosphodiesterase | H2O + Cyclic diguanosine monophosphate => H+ + 5-Phosphoguanylyl(3->5)guanosine | cytosol | - | WP_089259213.1 or WP_089259687.1 or WP_089260925.1 or WP_089261032.1 or WP_089263050.1 | -
Galactarate dehydratase | D-Galactarate => 5-Dehydro-4-deoxy-D-glucarate + H2O | cytosol | 4.2.1.42 | WP_089259606.1 | -
5-dehydro-4-deoxyglucarate aldolase | 5-Dehydro-4-deoxy-D-glucarate => 2-Hydroxy-3-oxopropanoate + Pyruvate | cytosol | 4.1.2.20 | - | -
Hydroxypyruvate isomerase | Hydroxypyruvate <=> 2-Hydroxy-3-oxopropanoate | cytosol | 5.3.1.22 | WP_089258649.1 | -
A-galactosidase (melibiose) | H2O + Melibiose => D-Galactose + D-Glucose | cytosol | 3.2.1.22 | WP_089262922.1 | -
Galactokinase | ATP + D-Galactose <=> ADP + Alpha-D-Galactose 1-phosphate + H+ | cytosol | 2.7.1.6 | WP_089260535.1 | -
Galactitol-1-phosphate dehydrogenase | Galactitol 1-phosphate + NAD+ <=> H+ + NADH + D-Tagatose 6-phosphate | cytosol | 1.1.1.251, 1.1.1. | - | -
Phosphofructokinase | ATP + D-Tagatose 6-phosphate => ADP + H+ + D-Tagatose 1,6-biphosphate | cytosol | 2.7.1.56 | WP_089260564.1 or WP_089261721.1 | -
Glucuronate isomerase (D-glucuronate) | D-Glucuronate <=> D-Fructuronate | cytosol | 5.3.1.12 | WP_089259601.1 | -
Mannonate oxidoreductase | D-Mannonate + NAD+ <=> D-Fructuronate + H+ + NADH | cytosol | 1.1.1.57 | WP_089261456.1 | -
Glucuronate isomerase (D-galacturonate) | D-Galacturonate <=> D-Tagaturonate | cytosol | 5.3.1.12 | WP_089259601.1 | -
Tagaturonate reductase | D-Altronate + NAD+ <=> H+ + NADH + D-Tagaturonate | cytosol | 1.1.1.58 | WP_089259605.1 | -
Hydroxypyruvate reductase (NADH) | H+ + Hydroxypyruvate + NADH => (R)-Glycerate + NAD+ | cytosol | 1.1.1.81 | WP_089258819.1 or WP_089260421.1 or WP_089260502.1 | -
Hydroxypyruvate reductase (NADPH) | H+ + Hydroxypyruvate + NADPH => (R)-Glycerate + NADP+ | cytosol | 1.1.1.81 | WP_089260421.1 | -
Ketoinositol reductase | Myo-Inositol + NADP+ <=> H+ + NADPH + 2-Inosose | cytosol | - | WP_089259129.1 or WP_089260367.1 | -
B-galactosidase | H2O + Lactose => D-Galactose + D-Glucose | cytosol | 3.2.1.23 | WP_089259039.1 or WP_089259993.1 or WP_089261309.1 | -
B-galactosidase | H2O + Lactose => D-Galactose + D-Glucose | periplasm | 3.2.1.23 | WP_089261309.1 or WP_089262732.1 | -
Lactaldehyde dehydrogenase | H2O + L-Lactaldehyde + NAD+ => 2 H+ + L-Lactate + NADH | cytosol | 1.2.1.22 | WP_089259578.1 | -
Lacaldehyde reductase (S-propane-1,2-diol forming) | H+ + L-Lactaldehyde + NADH <=> (S)-Propane-1,2-diol + NAD+ | cytosol | 1.1.1.77 | WP_089258338.1 | -
Maltodextrin glucosidase (maltoheptaose) | H2O + Maltoheptaose => D-Glucose + Maltohexaose | cytosol | 3.2.1.20 | WP_089262922.1 | -
Maltodextrin glucosidase (maltohexaose) | H2O + Maltohexaose => D-Glucose + Maltopentaose | cytosol | 3.2.1.20 | WP_089262922.1 | -
Maltodextrin glucosidase (maltopentaose) | H2O + Maltopentaose => D-Glucose + Maltotetraose | cytosol | 3.2.1.74 | WP_089262922.1 | -
Maltodextrin glucosidase (maltotetraose) | H2O + Maltotetraose => D-Glucose + Maltotriose | cytosol | - | WP_089262922.1 | -
Maltodextrin glucosidase (maltotriose) | H2O + Maltotriose => D-Glucose + Maltose | cytosol | 3.2.1.20 | WP_089262922.1 | -
Maltose trehalose isomerase | Trehalose <=> Maltose | cytosol | 5.4.99.16 | WP_089261007.1 | -
Methylmalonyl-CoA mutase | Succinyl-CoA => (S)-Methylmalonyl-CoA | cytosol | - | WP_089258768.1 | -
Methylmalonyl-CoA decarboxylase | H+ + (S)-Methylmalonyl-CoA => CO2 + Propanoyl-CoA | cytosol | 4.1.1.9 | - | -
Methylmalonyl-CoA epimerase | (R)-Methylmalonyl-CoA <=> (S)-Methylmalonyl-CoA | cytosol | 5.1.99.1 | WP_089261192.1 | -
Methylmalonyl-CoA mutase | Succinyl-CoA => (R)-Methylmalonyl-CoA | cytosol | 5.4.99.2 | WP_089258768.1 or (WP_089258766.1 and WP_089258768.1) | -
D-mannonate hydrolyase | D-Mannonate => 2-Dehydro-3-deoxy-D-gluconate + H2O | cytosol | 4.2.1.8 | WP_089259647.1 | -
Phosphoglycolate phosphatase | 2-Phosphoglycolate + H2O => Glycolate + Phosphate | cytosol | 3.1.3.18 | WP_089259826.1 | -
Phosphomannomutase | D-Mannose 1-phosphate <=> D-Mannose 6-phosphate | cytosol | 5.4.2.8 | WP_089260102.1 or WP_089260258.1 | -
Mannose 6-phosphate phosphatase | H2O + D-Mannose 6-phosphate => D-Mannose + Phosphate | cytosol | - | WP_089261946.1 | -
Hexokinase (D-mannose:ATP) | ATP + D-Mannose => ADP + H+ + D-Mannose 6-phosphate | cytosol | 2.7.1.7 | - | -
UDPglucose 4-epimerase | UDPglucose <=> UDPgalactose | cytosol | 5.1.3.2 | WP_089258786.1 or WP_089259246.1 or WP_089260852.1 or WP_089261611.1 | -
Xylose isomerase | D-Xylose <=> D-Xylulose | cytosol | 5.3.1.5 | WP_089259891.1 | -
Xylulokinase | ATP + D-Xylulose => ADP + H+ + D-Xylulose 5-phosphate | cytosol | 2.7.1.17 | WP_089258330.1 or WP_089259630.1 or WP_089259890.1 | -
L-xylulokinase | ATP + L-Xylulose => ADP + H+ + L-Xylulose 5-phosphate | cytosol | 2.7.1.53 | WP_089259630.1 | -
L-xylulose 5-phosphate 3-epimerase | L-Xylulose 5-phosphate => L-Ribulose 5-phosphate | cytosol | 5.1.3.22 | WP_089259631.1 | -
Ribose 5-phosphate phosphatase | H2O + Alpha-D-Ribose 5-phosphate => Phosphate + D-Ribose | cytosol | - | WP_089261946.1 | -
Ribokinase | ATP + D-Ribose => ADP + H+ + Alpha-D-Ribose 5-phosphate | cytosol | 2.7.1.15 | - | -

Genes: WP_089259600.1, WP_089262218.1, WP_089260145.1, WP_089261764.1, WP_089261745.1, WP_089260560.1, WP_089258338.1, WP_089260339.1, WP_089259578.1, WP_089261000.1, WP_089261354.1, WP_089262018.1, WP_089259525.1, WP_089259606.1, WP_089259758.1, WP_089259632.1, WP_089259109.1, WP_089259213.1, WP_089259687.1, WP_089260925.1, WP_089261032.1, WP_089263050.1, WP_089259602.1, WP_089261946.1, WP_089260991.1, WP_089261750.1, WP_089260535.1, WP_089262922.1, WP_089259240.1, WP_089260993.1, WP_089258330.1, WP_089260603.1, WP_089259601.1, WP_089261006.1, WP_089258649.1, WP_089258819.1, WP_089260421.1, WP_089260502.1, WP_089259129.1, WP_089260367.1, WP_089259039.1, WP_089259993.1, WP_089261309.1, WP_089262732.1, WP_089258340.1, WP_089258363.1, WP_089262934.1, WP_089261456.1, WP_089261192.1, WP_089258768.1, WP_089258766.1, WP_089259647.1, WP_089261007.1, WP_089260564.1, WP_089261721.1, WP_089259826.1, WP_089262237.1, WP_089260102.1, WP_089260258.1, WP_089259871.1, WP_089259872.1, WP_089259630.1, WP_089259631.1, WP_089259605.1, WP_089260799.1, WP_089260083.1, WP_089258786.1, WP_089259246.1, WP_089260852.1, WP_089261611.1, WP_089259891.1, WP_089259890.1